Providencia manganoxydans M7

Carbohydrate-active enzymes of this genome, by CAZy family (locus or protein name [GenBank protein]).
Taxonomy ID: 2923283
Lineage: cellular organisms; Bacteria; Pseudomonadati; Pseudomonadota; Gammaproteobacteria; Enterobacterales; Morganellaceae; Providencia
Glycoside Hydrolases (GH) in 26 proteins; GlycosylTransferases (GT) in 31 proteins; Carbohydrate Esterases (CE) in 2 proteins; Auxiliary Activitys (AA) in 1 proteins; Carbohydrate-Binding Modules (CBM) in 5 proteins

GH1
  ABRP32_17735 (AscB) [XPP22858.1]
GH2
  ABRP32_19440 (EbgA) [XPP23172.1]
GH3
  ABRP32_10330 (NagZ) [XPP25193.1]
  ABRP32_19860 [XPP23251.1]
GH4
  ABRP32_03240 [XPP23914.1]
GH6
  ABRP32_10790 [XPP21622.1]
GH15
  ABRP32_18195 [XPP22946.1]
GH18
  ABRP32_10005 [XPP25136.1]
  ABRP32_13015 [XPP22014.1]
  ABRP32_06310 [XPP24472.1]
GH20
  ABRP32_04565 [XPP24144.1]
  ABRP32_13990 [XPP22189.1]
GH23
  ABRP32_06935 [XPP24585.1]
  ABRP32_14725 (MltC) [XPP22317.1]
  ABRP32_12035 (MltF) [XPP21839.1]
  ABRP32_15790 (SltY) [XPP22512.1]
GH23+CBM50+CBM50
  ABRP32_15200 (MltD) [XPP22401.1]
GH32
  ABRP32_13915 [XPP22174.1]
GH65
  ABRP32_14255 [XPP22238.1]
GH73
  ABRP32_16910 [XPP22713.1]
  ABRP32_06060 (FlgJ) [XPP24424.1]
GH88
  ABRP32_02675 [XPP23813.1]
GH102
  ABRP32_03005 (MltA) [XPP23870.1]
GH103
  ABRP32_08190 [XPP24812.1]
GT2
  ABRP32_19750 [XPP23229.1]
  ABRP32_10800 [XPP21624.1]
  ABRP32_14960 (BcsA) [XPP22359.1]
  ABRP32_07050 (ArnC) [XPP24604.1]
  ABRP32_16090 [XPP22566.1]
GT4
  ABRP32_19590 [XPP23198.1]
GT5
  ABRP32_18065 (GlgA) [XPP22920.1]
GT8
  ABRP32_19600 [XPP23200.1]
  ABRP32_19610 [XPP23202.1]
  ABRP32_19605 [XPP23201.1]
GT9
  ABRP32_19585 (RfaQ) [XPP23197.1]
  ABRP32_19640 (RfaC) [XPP23208.1]
  ABRP32_19645 (RfaF) [XPP23209.1]
GT19
  ABRP32_03180 (LpxB) [XPP23904.1]
GT25
  ABRP32_19530 (fragment) [XPP23187.1]
  ABRP32_19535 [XPP23188.1]
  ABRP32_19525 (fragment) [XPP25371.1]
GT26
  ABRP32_00170 (WecG) [XPP23357.1]
GT28
  ABRP32_12860 (MurG) [XPP21986.1]
GT30
  ABRP32_19630 (WaaA) [XPP23206.1]
GT32
  ABRP32_19520 [XPP23186.1]
GT51
  ABRP32_18855 (MrcA) [XPP23067.1]
  ABRP32_02345 (MtgA) [XPP23750.1]
  ABRP32_11880 (PbpC) [XPP21809.1]
GT56
  ABRP32_00160 [XPP23356.1]
GT83
  ABRP32_16855 (ArnT) [XPP22702.1]
  ABRP32_07065 (ArnT) [XPP24607.1]
GT119
  ABRP32_03425 (MrdB) [XPP23943.1]
  ABRP32_12865 (FtsW) [XPP21987.1]
GT121
  ABRP32_19615 [XPP23203.1]
GTnc
  ABRP32_19210 [XPP23130.1]
CE9
  ABRP32_03600 (NagA) [XPP23968.1]
CE11
  ABRP32_12830 (LpxC) [XPP21981.1]
AA10
  ABRP32_03955 [XPP24029.1]
CBM48+GH13
  ABRP32_18060 (GlgB) [XPP25361.1]
  ABRP32_11570 (GlgX) [XPP21762.1]
CBM50
  ABRP32_08040 (MepM) [XPP24782.1]
  ABRP32_14190 (NlpD) [XPP22227.1]